Polypeptide chain elongation in Ruegeria meonggei

Class: Protein biosynthesis. Proteins placed by automatic annotation (unreviewed entries).

Other members. Genes: efp (RUM8411_00461, A0A1X6YCY9)
